L-kynurenine degradation in Leifsonia shinshuensis

Class: Amino-acid degradation. Proteins placed by automatic annotation (unreviewed entries).

Sub-pathway: L-alanine and anthranilate from L-kynurenine
Step 1 of 1: kynureninase (EC 3.7.1.3). Genes: HNR13_000724 (A0A853CP51)
  L-kynurenine + H2O = anthranilate + L-alanine + H(+) [RHEA:16813]
  3-hydroxy-L-kynurenine + H2O = 3-hydroxyanthranilate + L-alanine + H(+) [RHEA:25143]
